A KEGG organism pathway
Organism: Rana temporaria (common frog) (Eukaryotes > Animals > Amphibians > Anura)
Projected from a reference pathway through KEGG orthologs, so not all of it need apply to this organism.

## Interactions and regulation (reference wiring, genes placed by orthology)
* CALM1 group (CALM1, CALML4, 120935469 [CALM], 120937981 [CALM], 120937982 [CALM], 120937983 [CALM]) binds MYO3A/MYO3B.
* MYO3A/MYO3B binds ACTG1/ACTB.
* GNG13/120942897 [GNAQ] activates PLCB3 group (PLCB3, PLCB2, PLCB1, PLCB4).
* PLCB3 group activates Diacylglycerol and D-myo-Inositol 1,4,5-trisphosphate.
* Diacylglycerol activates PRKCA.
* PRKCA activates TRPC4 by phosphorylation.
* D-myo-Inositol 1,4,5-trisphosphate activates ITPR1.
* Arachidonate activates TRPC4.
* Calcium cation activates PRKCA.
* Calcium cation binds CALM1 group.
* Calcium cation acts indirectly on TRPC4.

## Genes
* GRK3 (120937831): beta-adrenergic receptor kinase 2 isoform X1 [K00910; EC 2.7.11.15]
* CALM1 (120920596): calmodulin-1 [K02183]
* CALML4 (120930273): calmodulin-like protein 4 isoform X1 [K02183]
* 120935469: calmodulin-like [K02183]
* 120937981: neo-calmodulin-like isoform X1 [K02183]
* 120937982: calmodulin-like [K02183]
* 120937983: calmodulin-1 [K02183]
* PRKCA (120919232): protein kinase C alpha type [K02677; EC 2.7.11.13]
* CAMK2G (120908927): calcium/calmodulin-dependent protein kinase type II subunit gamma isoform X1 [K04515; EC 2.7.11.17]
* CAMK2D (120917354): calcium/calmodulin-dependent protein kinase type II subunit delta isoform X1 [K04515; EC 2.7.11.17]
* CAMK2A (120932549): calcium/calmodulin-dependent protein kinase type II subunit alpha isoform X1 [K04515; EC 2.7.11.17]
* CAMK2B (120933048): calcium/calmodulin-dependent protein kinase type II subunit beta isoform X1 [K04515; EC 2.7.11.17]
* GNG13 (120943250): guanine nucleotide-binding protein G(I)/G(S)/G(O) subunit gamma-13 [K04547]
* 120942897: guanine nucleotide-binding protein G(q) subunit alpha [K04634]
* ITPR1 (120944895): inositol 1,4,5-trisphosphate receptor type 1 isoform X1 [K04958]
* TRPC4 (120929132): transient receptor potential cation channel subfamily C member 4 [K04967]
* ACTG1 (120919014): actin, cytoplasmic 2 [K05692]
* ACTB (120943679): actin, cytoplasmic 1 [K05692]
* PLCB3 (120917603): 1-phosphatidylinositol 4,5-bisphosphate phosphodiesterase beta-3 isoform X1 [K05858; EC 3.1.4.11]
* PLCB2 (120920645): 1-phosphatidylinositol 4,5-bisphosphate phosphodiesterase beta-2 [K05858; EC 3.1.4.11]
* PLCB1 (120938043): 1-phosphatidylinositol 4,5-bisphosphate phosphodiesterase beta-1 [K05858; EC 3.1.4.11]
* PLCB4 (120938046): 1-phosphatidylinositol 4,5-bisphosphate phosphodiesterase beta-4 isoform X1 [K05858; EC 3.1.4.11]
* MYO3A (120940018): myosin-IIIa isoform X1 [K08834; EC 2.7.11.1]
* MYO3B (120944440): myosin-IIIb [K08834; EC 2.7.11.1]
* DAGLA (120917263): diacylglycerol lipase-alpha [K13806; EC 3.1.1.116]
* DAGLB (120944395): diacylglycerol lipase-beta [K13806; EC 3.1.1.116]
* PPEF2 (120916538): serine/threonine-protein phosphatase with EF-hands 2 [K13807; EC 3.1.3.16]
* PPEF1 (120928332): LOW QUALITY PROTEIN: serine/threonine-protein phosphatase with EF-hands 1 [K13807; EC 3.1.3.16]

Name of this pathway: Phototransduction - fly - Rana temporaria (common frog)
KEGG pathway rtem04745
Class: Organismal Systems > Sensory system
